Siroheme biosynthesis in Enterobacter genomosp. O

Class: Porphyrin-containing compound metabolism. Proteins placed by automatic annotation (unreviewed entries).

Sub-pathway: precorrin-2 from uroporphyrinogen III
Step 1 of 1: uroporphyrinogen-III C-methyltransferase (EC 2.1.1.107); sirohydrochlorin ferrochelatase (EC 4.99.1.4); precorrin-2 dehydrogenase (EC 1.3.1.76). Genes: cysG (AWI28_00755, A0A0X4EM43), cysG (AWI28_15555, A0A0X4EQ62)
  uroporphyrinogen III + 2 S-adenosyl-L-methionine = precorrin-2 + 2 S-adenosyl-L-homocysteine + H(+) [RHEA:32459]
  siroheme + 2 H(+) = sirohydrochlorin + Fe(2+) [RHEA:24360]
  precorrin-2 + NAD(+) = sirohydrochlorin + NADH + 2 H(+) [RHEA:15613]
